# alpha-Linolenic acid metabolism - Corynebacterium doosanense
KEGG pathway cdo00592
Organism: Corynebacterium doosanense (Prokaryotes > Bacteria > Actinomycetota > Corynebacterium)
Genes are placed on KEGG's reference pathway by orthology. The organism may not use every step.
Class: Metabolism > Lipid metabolism

Reactions:
- OPC8-CoA => trans-2-Enoyl-OPC8-CoA. OPC8-CoA + FAD <=> trans-2-Enoyl-OPC8-CoA + FADH2 (R07888, EC 1.3.3.6). Catalysed by acyl-CoA oxidase: CDOO_09020.
- OPC6-CoA => trans-2-Enoyl-OPC6-CoA. OPC6-CoA + FAD <=> trans-2-Enoyl-OPC6-CoA + FADH2 (R07892, EC 1.3.3.6). Catalysed by acyl-CoA oxidase: CDOO_09020.
- OPC4-CoA => trans-2-Enoyl-OPC4-CoA. OPC4-CoA + FAD <=> trans-2-Enoyl-OPC4-CoA + FADH2 (R07896, EC 1.3.3.6). Catalysed by acyl-CoA oxidase: CDOO_09020.
